EMBL GEMs Thermonema rossianum DSM 10300: Oxidative Phosphorylation
Organism: Thermonema rossianum DSM 10300
10 reactions and 14 genes.
The model file names no subsystems; reactions are grouped by the subsystem or pathway that their identifiers have in BiGG, VMH, KEGG or MetaCyc, so a group may be only a fragment of its pathway.

1. Calcium transport via ABC system (CA2abc), EC 3.6.3.8
   ATP [cytosol] + H2O [cytosol] + Calcium [extracellular space] → ADP [cytosol] + Calcium [cytosol] + H+ [cytosol] + Phosphate [cytosol]
   Genes: WP_038029143.1

2. Cytochrome c oxidase, synechocystis (2 protons) (CYO1bpp_syn)
   4 H+ [cytosol] + 0.5 O2 [periplasm] + 2 Ferrocytochrome c6 [periplasm] → 2 H+ [periplasm] + H2O [periplasm] + 2 Ferricytochrome c6 [periplasm]

3. L-Lactate dehydrogenase (ubiquinone) (L_LACD2), EC 1.1.2.3
   L-Lactate + Ubiquinone-8 → Pyruvate + Ubiquinol-8  (cytosol)
   Genes: WP_038029406.1 and WP_038029842.1 and WP_038031067.1

4. L-Lactate dehydrogenase (menaquinone) (L_LACD3), EC 1.1.2.3
   L-Lactate + Menaquinone 8 → Menaquinol 8 + Pyruvate  (cytosol)
   Genes: WP_038029406.1 and WP_038029842.1 and WP_038031067.1

5. NADH dehydrogenase (ubiquinone-8 ) (NADH5)
   H+ + NADH + Ubiquinone-8 → NAD+ + Ubiquinol-8  (cytosol)
   Genes: WP_038031906.1 or WP_051633380.1

6. NAD transhydrogenase (NADTRHD), EC 1.6.1.3
   NAD+ + NADPH → NADH + NADP+  (cytosol)
   Genes: WP_038031729.1 and WP_038031732.1

7. QRr
   H+ + NADPH + Ubiquinone → NADP+ + Ubiquinol  (cytosol)
   Genes: WP_038030699.1

8. NAD(P) transhydrogenase (periplasm) (THD2pp), EC 1.6.1.1
   NADH [cytosol] + NADP+ [cytosol] + 2 H+ [periplasm] → 2 H+ [cytosol] + NAD+ [cytosol] + NADPH [cytosol]
   Genes: WP_038031729.1 and WP_038031732.1

9. Thioredoxin reductase (NADPH) (TRDR), EC 1.8.1.9
   H+ + NADPH + Oxidized thioredoxin → NADP+ + Reduced thioredoxin  (cytosol)
   Genes: WP_038030083.1 or WP_038032265.1 or WP_038032447.1 or WP_051633116.1 or WP_051633273.1 or (WP_038030083.1 and WP_038032447.1) or (WP_038030083.1 and WP_051633273.1)

10. Thiosulfate Dehydrogenase Demethylmenaquinol 8  periplasm (TSULDHpp2)
   2-Demethylmenaquinol 8 [cytosol] + 2 H+ [periplasm] + Thiosulfate [periplasm] → 2-Demethylmenaquinone 8 [cytosol] + 2 H+ [cytosol] + Hydrogen sulfide [periplasm] + Sulfite [periplasm]